Organism: Solanum melongena
Source: PlantRegMap (part 2 of 3)
Method: promoter scan with the factor's binding motif, no further support

Genes with the motif in their promoter, continued:
Sme2.5_06771.1_g00002.1, Sme2.5_15602.1_g00002.1, Sme2.5_05972.1_g00002.1, Sme2.5_12711.1_g00003.1, Sme2.5_20920.1_g00001.1, Sme2.5_26214.1_g00001.1, Sme2.5_01956.1_g00002.1, Sme2.5_13948.1_g00003.1, Sme2.5_04583.1_g00003.1, Sme2.5_00060.1_g00015.1, Sme2.5_00811.1_g00010.1, Sme2.5_04229.1_g00013.1, Sme2.5_09940.1_g00001.1, Sme2.5_12378.1_g00001.1, Sme2.5_03121.1_g00005.1, Sme2.5_12002.1_g00001.1, Sme2.5_00822.1_g00006.1, Sme2.5_06559.1_g00001.1, Sme2.5_03540.1_g00003.1, Sme2.5_03182.1_g00004.1, Sme2.5_01516.1_g00008.1, Sme2.5_04018.1_g00004.1, Sme2.5_07792.1_g00003.1, Sme2.5_00744.1_g00007.1, Sme2.5_01419.1_g00006.1,
Sme2.5_16194.1_g00001.1, Sme2.5_14804.1_g00004.1, Sme2.5_00053.1_g00001.1, Sme2.5_08828.1_g00002.1, Sme2.5_00284.1_g00009.1, Sme2.5_00391.1_g00009.1, Sme2.5_13839.1_g00001.1, Sme2.5_03244.1_g00005.1, Sme2.5_11803.1_g00001.1, Sme2.5_02010.1_g00004.1, Sme2.5_05086.1_g00009.1, Sme2.5_11533.1_g00002.1, Sme2.5_23958.1_g00002.1, Sme2.5_02891.1_g00001.1, Sme2.5_28424.1_g00001.1, Sme2.5_11647.1_g00001.1, Sme2.5_08391.1_g00001.1, Sme2.5_00784.1_g00006.1, Sme2.5_02245.1_g00001.1, Sme2.5_06445.1_g00004.1, Sme2.5_00478.1_g00002.1, Sme2.5_03693.1_g00004.1, Sme2.5_04567.1_g00005.1, Sme2.5_23991.1_g00001.1, Sme2.5_01508.1_g00001.1,
Sme2.5_00635.1_g00002.1, Sme2.5_00164.1_g00005.1, Sme2.5_00766.1_g00008.1, Sme2.5_00307.1_g00014.1, Sme2.5_15360.1_g00003.1, Sme2.5_01142.1_g00013.1, Sme2.5_10848.1_g00002.1, Sme2.5_00060.1_g00011.1, Sme2.5_06314.1_g00002.1, Sme2.5_07181.1_g00003.1, Sme2.5_02583.1_g00003.1, Sme2.5_03991.1_g00002.1, Sme2.5_02539.1_g00006.1, Sme2.5_06876.1_g00004.1, Sme2.5_05086.1_g00007.1, Sme2.5_00624.1_g00006.1, Sme2.5_15063.1_g00001.1, Sme2.5_05575.1_g00005.1, Sme2.5_05894.1_g00001.1, Sme2.5_00315.1_g00017.1, Sme2.5_09186.1_g00001.1, Sme2.5_01780.1_g00004.1, Sme2.5_00209.1_g00011.1, Sme2.5_00411.1_g00004.1, Sme2.5_11541.1_g00002.1,
Sme2.5_00747.1_g00015.1, Sme2.5_02584.1_g00001.1, Sme2.5_13995.1_g00002.1, Sme2.5_00909.1_g00008.1, Sme2.5_04116.1_g00005.1, Sme2.5_01687.1_g00004.1, Sme2.5_09896.1_g00001.1, Sme2.5_05841.1_g00001.1, Sme2.5_00674.1_g00010.1, Sme2.5_11068.1_g00002.1, Sme2.5_07309.1_g00002.1, Sme2.5_04878.1_g00001.1, Sme2.5_00196.1_g00020.1, Sme2.5_08820.1_g00002.1, Sme2.5_28319.1_g00001.1, Sme2.5_06730.1_g00001.1, Sme2.5_28195.1_g00001.1, Sme2.5_12711.1_g00004.1, Sme2.5_00531.1_g00003.1, Sme2.5_03473.1_g00005.1, Sme2.5_02752.1_g00004.1, Sme2.5_00215.1_g00001.1, Sme2.5_10112.1_g00001.1, Sme2.5_19746.1_g00001.1, Sme2.5_03880.1_g00003.1,
Sme2.5_00441.1_g00016.1, Sme2.5_14740.1_g00001.1, Sme2.5_02790.1_g00007.1, Sme2.5_18124.1_g00003.1, Sme2.5_03157.1_g00004.1, Sme2.5_30671.1_g00001.1, Sme2.5_13264.1_g00003.1, Sme2.5_06075.1_g00011.1, Sme2.5_04239.1_g00001.1, Sme2.5_11444.1_g00003.1, Sme2.5_01892.1_g00001.1, Sme2.5_17749.1_g00005.1, Sme2.5_13865.1_g00001.1, Sme2.5_07114.1_g00004.1, Sme2.5_15592.1_g00003.1, Sme2.5_03580.1_g00001.1, Sme2.5_01698.1_g00012.1, Sme2.5_06128.1_g00003.1, Sme2.5_29528.1_g00001.1, Sme2.5_02859.1_g00004.1, Sme2.5_04586.1_g00002.1, Sme2.5_03740.1_g00001.1, Sme2.5_08337.1_g00004.1, Sme2.5_00017.1_g00046.1, Sme2.5_08272.1_g00001.1,
Sme2.5_28682.1_g00001.1, Sme2.5_03838.1_g00004.1, Sme2.5_27875.1_g00001.1, Sme2.5_01552.1_g00004.1, Sme2.5_28231.1_g00001.1, Sme2.5_16036.1_g00001.1, Sme2.5_19187.1_g00001.1, Sme2.5_14004.1_g00002.1, Sme2.5_05271.1_g00005.1, Sme2.5_17192.1_g00001.1, Sme2.5_11798.1_g00001.1, Sme2.5_00781.1_g00002.1, Sme2.5_11506.1_g00002.1, Sme2.5_06673.1_g00003.1, Sme2.5_11512.1_g00002.1, Sme2.5_11962.1_g00001.1, Sme2.5_04825.1_g00006.1, Sme2.5_03615.1_g00011.1, Sme2.5_02732.1_g00005.1, Sme2.5_07073.1_g00003.1, Sme2.5_18342.1_g00001.1, Sme2.5_03746.1_g00005.1, Sme2.5_00790.1_g00008.1, Sme2.5_02957.1_g00007.1, Sme2.5_01686.1_g00007.1,
Sme2.5_01591.1_g00005.1, Sme2.5_03157.1_g00005.1, Sme2.5_00753.1_g00015.1, Sme2.5_00939.1_g00002.1, Sme2.5_09128.1_g00003.1, Sme2.5_02425.1_g00005.1, Sme2.5_19173.1_g00001.1, Sme2.5_14861.1_g00001.1, Sme2.5_23931.1_g00001.1, Sme2.5_07438.1_g00005.1, Sme2.5_00257.1_g00006.1, Sme2.5_02931.1_g00004.1, Sme2.5_28295.1_g00001.1, Sme2.5_05857.1_g00004.1, Sme2.5_03407.1_g00006.1, Sme2.5_06459.1_g00005.1, Sme2.5_05023.1_g00004.1, Sme2.5_11752.1_g00001.1, Sme2.5_02392.1_g00005.1, Sme2.5_07192.1_g00003.1, Sme2.5_15204.1_g00002.1, Sme2.5_02760.1_g00001.1, Sme2.5_01635.1_g00003.1, Sme2.5_02418.1_g00014.1, Sme2.5_01977.1_g00001.1,
Sme2.5_01380.1_g00001.1, Sme2.5_08922.1_g00002.1, Sme2.5_09629.1_g00002.1, Sme2.5_17228.1_g00001.1, Sme2.5_00132.1_g00017.1, Sme2.5_09133.1_g00002.1, Sme2.5_02845.1_g00013.1, Sme2.5_19580.1_g00001.1, Sme2.5_07057.1_g00003.1, Sme2.5_15592.1_g00001.1, Sme2.5_09333.1_g00002.1, Sme2.5_08135.1_g00003.1, Sme2.5_18762.1_g00002.1, Sme2.5_26583.1_g00001.1, Sme2.5_10431.1_g00001.1, Sme2.5_14444.1_g00001.1, Sme2.5_07976.1_g00003.1, Sme2.5_10338.1_g00003.1, Sme2.5_04727.1_g00004.1, Sme2.5_00367.1_g00008.1, Sme2.5_00311.1_g00015.1, Sme2.5_09452.1_g00002.1, Sme2.5_01524.1_g00004.1, Sme2.5_20224.1_g00001.1, Sme2.5_22054.1_g00001.1,
Sme2.5_01234.1_g00008.1, Sme2.5_00039.1_g00011.1, Sme2.5_14496.1_g00001.1, Sme2.5_19578.1_g00001.1, Sme2.5_00118.1_g00017.1, Sme2.5_11967.1_g00001.1, Sme2.5_00157.1_g00002.1, Sme2.5_00709.1_g00018.1, Sme2.5_19454.1_g00001.1, Sme2.5_13200.1_g00001.1, Sme2.5_20980.1_g00001.1, Sme2.5_05935.1_g00004.1, Sme2.5_08707.1_g00001.1, Sme2.5_04332.1_g00003.1, Sme2.5_02324.1_g00008.1, Sme2.5_15891.1_g00001.1, Sme2.5_09242.1_g00002.1, Sme2.5_04749.1_g00005.1, Sme2.5_14935.1_g00002.1, Sme2.5_00922.1_g00008.1, Sme2.5_03162.1_g00007.1, Sme2.5_10252.1_g00002.1, Sme2.5_03157.1_g00009.1, Sme2.5_02128.1_g00002.1, Sme2.5_06126.1_g00003.1,
Sme2.5_02649.1_g00001.1, Sme2.5_00220.1_g00007.1, Sme2.5_07248.1_g00002.1, Sme2.5_00592.1_g00002.1, Sme2.5_00581.1_g00010.1, Sme2.5_04739.1_g00004.1, Sme2.5_01020.1_g00019.1, Sme2.5_03018.1_g00005.1, Sme2.5_10668.1_g00002.1, Sme2.5_01496.1_g00005.1, Sme2.5_00446.1_g00007.1, Sme2.5_03349.1_g00005.1, Sme2.5_08955.1_g00001.1, Sme2.5_02891.1_g00003.1, Sme2.5_00993.1_g00010.1, Sme2.5_00251.1_g00005.1, Sme2.5_19928.1_g00001.1, Sme2.5_04312.1_g00007.1, Sme2.5_12140.1_g00006.1, Sme2.5_00299.1_g00011.1, Sme2.5_05347.1_g00002.1, Sme2.5_04799.1_g00004.1, Sme2.5_01097.1_g00016.1, Sme2.5_00277.1_g00011.1, Sme2.5_09075.1_g00002.1,
Sme2.5_04759.1_g00011.1, Sme2.5_15360.1_g00002.1, Sme2.5_00299.1_g00010.1, Sme2.5_03065.1_g00002.1, Sme2.5_02002.1_g00004.1, Sme2.5_01365.1_g00014.1, Sme2.5_04052.1_g00004.1, Sme2.5_33123.1_g00001.1, Sme2.5_03955.1_g00001.1, Sme2.5_05023.1_g00003.1, Sme2.5_16390.1_g00002.1, Sme2.5_05730.1_g00004.1, Sme2.5_01838.1_g00002.1, Sme2.5_08842.1_g00001.1, Sme2.5_09447.1_g00001.1, Sme2.5_04981.1_g00001.1, Sme2.5_13987.1_g00004.1, Sme2.5_01413.1_g00006.1, Sme2.5_01243.1_g00004.1, Sme2.5_14004.1_g00001.1, Sme2.5_02068.1_g00009.1, Sme2.5_03080.1_g00001.1, Sme2.5_03955.1_g00002.1, Sme2.5_04259.1_g00008.1, Sme2.5_24983.1_g00001.1,
Sme2.5_23690.1_g00001.1, Sme2.5_01690.1_g00003.1, Sme2.5_10017.1_g00001.1, Sme2.5_00016.1_g00021.1, Sme2.5_06277.1_g00002.1, Sme2.5_05458.1_g00002.1, Sme2.5_00319.1_g00015.1, Sme2.5_05099.1_g00003.1, Sme2.5_08364.1_g00002.1, Sme2.5_00866.1_g00015.1, Sme2.5_16283.1_g00001.1, Sme2.5_11953.1_g00001.1, Sme2.5_07512.1_g00005.1, Sme2.5_00450.1_g00016.1, Sme2.5_09101.1_g00003.1, Sme2.5_12995.1_g00002.1, Sme2.5_11518.1_g00001.1, Sme2.5_04795.1_g00005.1, Sme2.5_13470.1_g00001.1, Sme2.5_02958.1_g00007.1, Sme2.5_03658.1_g00008.1, Sme2.5_12819.1_g00004.1, Sme2.5_03754.1_g00003.1, Sme2.5_01679.1_g00009.1, Sme2.5_01040.1_g00010.1,
Sme2.5_01950.1_g00014.1, Sme2.5_00830.1_g00006.1, Sme2.5_09293.1_g00002.1, Sme2.5_07276.1_g00002.1, Sme2.5_02914.1_g00003.1, Sme2.5_12211.1_g00002.1, Sme2.5_15810.1_g00002.1, Sme2.5_15318.1_g00002.1, Sme2.5_13006.1_g00001.1, Sme2.5_19039.1_g00002.1, Sme2.5_04580.1_g00005.1, Sme2.5_02853.1_g00001.1, Sme2.5_00735.1_g00015.1, Sme2.5_21823.1_g00001.1, Sme2.5_16459.1_g00001.1, Sme2.5_04284.1_g00004.1, Sme2.5_04210.1_g00002.1, Sme2.5_02821.1_g00001.1, Sme2.5_08251.1_g00003.1, Sme2.5_10823.1_g00002.1, Sme2.5_01634.1_g00002.1, Sme2.5_04884.1_g00001.1, Sme2.5_01366.1_g00001.1, Sme2.5_00284.1_g00010.1, Sme2.5_18340.1_g00001.1,
Sme2.5_00041.1_g00011.1, Sme2.5_05309.1_g00001.1, Sme2.5_03984.1_g00005.1, Sme2.5_00353.1_g00014.1, Sme2.5_09711.1_g00001.1, Sme2.5_02262.1_g00005.1, Sme2.5_00448.1_g00012.1, Sme2.5_05598.1_g00002.1, Sme2.5_01863.1_g00003.1, Sme2.5_02761.1_g00004.1, Sme2.5_04759.1_g00003.1, Sme2.5_17538.1_g00001.1, Sme2.5_05079.1_g00003.1, Sme2.5_05824.1_g00001.1, Sme2.5_02930.1_g00006.1, Sme2.5_08486.1_g00001.1, Sme2.5_00238.1_g00018.1, Sme2.5_20713.1_g00001.1, Sme2.5_05724.1_g00005.1, Sme2.5_08578.1_g00001.1, Sme2.5_00021.1_g00024.1, Sme2.5_09462.1_g00005.1, Sme2.5_07626.1_g00004.1, Sme2.5_01500.1_g00015.1, Sme2.5_15367.1_g00001.1,
Sme2.5_19077.1_g00001.1, Sme2.5_18526.1_g00001.1, Sme2.5_00534.1_g00011.1, Sme2.5_05538.1_g00004.1, Sme2.5_02234.1_g00001.1, Sme2.5_06487.1_g00002.1, Sme2.5_00428.1_g00008.1, Sme2.5_09276.1_g00004.1, Sme2.5_01233.1_g00013.1, Sme2.5_02918.1_g00002.1, Sme2.5_05350.1_g00003.1, Sme2.5_05856.1_g00002.1, Sme2.5_18889.1_g00001.1, Sme2.5_19030.1_g00001.1, Sme2.5_01341.1_g00002.1, Sme2.5_00404.1_g00011.1, Sme2.5_06482.1_g00002.1, Sme2.5_00103.1_g00003.1, Sme2.5_04700.1_g00001.1, Sme2.5_08393.1_g00001.1, Sme2.5_16618.1_g00001.1, Sme2.5_05609.1_g00002.1, Sme2.5_00095.1_g00001.1, Sme2.5_03575.1_g00006.1, Sme2.5_05551.1_g00006.1,
Sme2.5_01460.1_g00002.1, Sme2.5_01316.1_g00005.1, Sme2.5_02046.1_g00008.1, Sme2.5_00198.1_g00016.1, Sme2.5_11236.1_g00002.1, Sme2.5_07774.1_g00003.1, Sme2.5_16065.1_g00002.1, Sme2.5_00563.1_g00016.1, Sme2.5_08481.1_g00001.1, Sme2.5_17538.1_g00002.1, Sme2.5_00678.1_g00013.1, Sme2.5_01789.1_g00004.1, Sme2.5_07174.1_g00003.1, Sme2.5_01892.1_g00006.1, Sme2.5_14191.1_g00002.1, Sme2.5_02269.1_g00001.1, Sme2.5_09858.1_g00002.1, Sme2.5_07372.1_g00001.1, Sme2.5_05023.1_g00002.1, Sme2.5_01254.1_g00004.1, Sme2.5_01284.1_g00009.1, Sme2.5_23302.1_g00001.1, Sme2.5_32159.1_g00001.1, Sme2.5_00121.1_g00006.1, Sme2.5_01462.1_g00014.1,
Sme2.5_20101.1_g00001.1, Sme2.5_03417.1_g00006.1, Sme2.5_05350.1_g00007.1, Sme2.5_15290.1_g00001.1, Sme2.5_00149.1_g00013.1, Sme2.5_05590.1_g00001.1, Sme2.5_01540.1_g00004.1, Sme2.5_02006.1_g00010.1, Sme2.5_00145.1_g00005.1, Sme2.5_23352.1_g00001.1, Sme2.5_03991.1_g00005.1, Sme2.5_11936.1_g00003.1, Sme2.5_16873.1_g00001.1, Sme2.5_18457.1_g00001.1, Sme2.5_01091.1_g00012.1, Sme2.5_01916.1_g00010.1, Sme2.5_03195.1_g00005.1, Sme2.5_07922.1_g00002.1, Sme2.5_00732.1_g00023.1, Sme2.5_02213.1_g00011.1, Sme2.5_06132.1_g00001.1, Sme2.5_05091.1_g00002.1, Sme2.5_01625.1_g00002.1, Sme2.5_04564.1_g00003.1, Sme2.5_11257.1_g00002.1,
Sme2.5_05946.1_g00002.1, Sme2.5_03157.1_g00006.1, Sme2.5_07163.1_g00001.1, Sme2.5_00671.1_g00004.1, Sme2.5_06433.1_g00007.1, Sme2.5_11255.1_g00001.1, Sme2.5_06339.1_g00002.1, Sme2.5_00143.1_g00013.1, Sme2.5_12724.1_g00002.1, Sme2.5_02548.1_g00007.1, Sme2.5_06367.1_g00002.1, Sme2.5_01293.1_g00011.1, Sme2.5_02794.1_g00006.1, Sme2.5_02845.1_g00014.1, Sme2.5_17642.1_g00001.1, Sme2.5_07925.1_g00004.1, Sme2.5_05246.1_g00005.1, Sme2.5_04551.1_g00006.1, Sme2.5_05785.1_g00001.1, Sme2.5_06405.1_g00003.1, Sme2.5_02715.1_g00004.1, Sme2.5_02624.1_g00006.1, Sme2.5_23227.1_g00002.1, Sme2.5_01616.1_g00006.1, Sme2.5_11083.1_g00002.1,
Sme2.5_10225.1_g00001.1, Sme2.5_09980.1_g00005.1, Sme2.5_00655.1_g00001.1, Sme2.5_07267.1_g00006.1, Sme2.5_00029.1_g00011.1, Sme2.5_07673.1_g00002.1, Sme2.5_03898.1_g00003.1, Sme2.5_00439.1_g00007.1, Sme2.5_02521.1_g00010.1, Sme2.5_00789.1_g00004.1, Sme2.5_13753.1_g00001.1, Sme2.5_00119.1_g00003.1, Sme2.5_19293.1_g00001.1, Sme2.5_00646.1_g00001.1, Sme2.5_00161.1_g00020.1, Sme2.5_15531.1_g00001.1, Sme2.5_03384.1_g00005.1, Sme2.5_01679.1_g00001.1, Sme2.5_22100.1_g00001.1, Sme2.5_10233.1_g00001.1, Sme2.5_00529.1_g00030.1, Sme2.5_04926.1_g00002.1, Sme2.5_02266.1_g00005.1, Sme2.5_14849.1_g00001.1, Sme2.5_13303.1_g00001.1,
Sme2.5_11116.1_g00004.1, Sme2.5_00167.1_g00002.1, Sme2.5_19539.1_g00002.1, Sme2.5_11108.1_g00001.1, Sme2.5_00608.1_g00010.1, Sme2.5_05566.1_g00005.1, Sme2.5_05232.1_g00003.1, Sme2.5_06558.1_g00006.1, Sme2.5_10750.1_g00001.1, Sme2.5_10391.1_g00005.1, Sme2.5_00643.1_g00012.1, Sme2.5_00307.1_g00010.1, Sme2.5_08482.1_g00001.1, Sme2.5_05269.1_g00006.1, Sme2.5_10360.1_g00004.1, Sme2.5_02272.1_g00002.1, Sme2.5_17895.1_g00001.1, Sme2.5_01321.1_g00002.1, Sme2.5_21440.1_g00001.1, Sme2.5_12298.1_g00002.1, Sme2.5_05361.1_g00005.1, Sme2.5_02604.1_g00010.1, Sme2.5_25749.1_g00001.1, Sme2.5_13252.1_g00001.1, Sme2.5_03305.1_g00002.1,
Sme2.5_19099.1_g00001.1, Sme2.5_02899.1_g00001.1, Sme2.5_00789.1_g00005.1, Sme2.5_03999.1_g00003.1, Sme2.5_14408.1_g00002.1, Sme2.5_04688.1_g00003.1, Sme2.5_13041.1_g00001.1, Sme2.5_09590.1_g00002.1, Sme2.5_00220.1_g00008.1, Sme2.5_10084.1_g00005.1, Sme2.5_16289.1_g00003.1, Sme2.5_00429.1_g00015.1, Sme2.5_08253.1_g00002.1, Sme2.5_08242.1_g00001.1, Sme2.5_13987.1_g00007.1, Sme2.5_05651.1_g00002.1, Sme2.5_05858.1_g00007.1, Sme2.5_31750.1_g00001.1, Sme2.5_00388.1_g00015.1, Sme2.5_03474.1_g00005.1, Sme2.5_16150.1_g00005.1, Sme2.5_00964.1_g00001.1, Sme2.5_02381.1_g00009.1, Sme2.5_08507.1_g00004.1, Sme2.5_03824.1_g00004.1,
Sme2.5_00868.1_g00007.1, Sme2.5_00560.1_g00008.1, Sme2.5_02456.1_g00010.1, Sme2.5_05864.1_g00008.1, Sme2.5_01279.1_g00011.1, Sme2.5_11671.1_g00002.1, Sme2.5_01623.1_g00003.1, Sme2.5_03973.1_g00004.1, Sme2.5_00909.1_g00009.1, Sme2.5_01494.1_g00009.1, Sme2.5_04617.1_g00001.1, Sme2.5_00016.1_g00022.1, Sme2.5_02712.1_g00006.1, Sme2.5_04403.1_g00006.1, Sme2.5_02835.1_g00005.1, Sme2.5_02759.1_g00005.1, Sme2.5_00096.1_g00002.1, Sme2.5_01091.1_g00002.1, Sme2.5_00454.1_g00004.1, Sme2.5_11116.1_g00001.1, Sme2.5_00838.1_g00019.1, Sme2.5_18752.1_g00001.1, Sme2.5_21584.1_g00001.1, Sme2.5_01934.1_g00002.1, Sme2.5_01243.1_g00009.1,
Sme2.5_08710.1_g00002.1, Sme2.5_23749.1_g00001.1, Sme2.5_18907.1_g00001.1, Sme2.5_16156.1_g00002.1, Sme2.5_04017.1_g00004.1, Sme2.5_00879.1_g00008.1, Sme2.5_21300.1_g00001.1, Sme2.5_00052.1_g00009.1, Sme2.5_00973.1_g00003.1, Sme2.5_00146.1_g00021.1, Sme2.5_10550.1_g00003.1, Sme2.5_15153.1_g00001.1, Sme2.5_01352.1_g00006.1, Sme2.5_00203.1_g00003.1, Sme2.5_00331.1_g00003.1, Sme2.5_02756.1_g00008.1, Sme2.5_09651.1_g00001.1, Sme2.5_19215.1_g00002.1, Sme2.5_00602.1_g00011.1, Sme2.5_00085.1_g00002.1, Sme2.5_12700.1_g00003.1, Sme2.5_10022.1_g00001.1, Sme2.5_04759.1_g00007.1, Sme2.5_00468.1_g00024.1, Sme2.5_00260.1_g00009.1,
Sme2.5_06188.1_g00002.1, Sme2.5_04666.1_g00004.1, Sme2.5_04985.1_g00004.1, Sme2.5_01213.1_g00009.1, Sme2.5_06446.1_g00001.1, Sme2.5_08368.1_g00001.1, Sme2.5_13987.1_g00003.1, Sme2.5_03860.1_g00003.1, Sme2.5_02279.1_g00001.1, Sme2.5_08730.1_g00002.1, Sme2.5_04364.1_g00007.1, Sme2.5_11134.1_g00001.1, Sme2.5_04736.1_g00003.1, Sme2.5_02681.1_g00002.1, Sme2.5_12385.1_g00003.1, Sme2.5_01691.1_g00001.1, Sme2.5_07550.1_g00002.1, Sme2.5_00794.1_g00008.1, Sme2.5_03719.1_g00008.1, Sme2.5_00309.1_g00012.1, Sme2.5_02831.1_g00004.1, Sme2.5_09310.1_g00002.1, Sme2.5_24245.1_g00001.1, Sme2.5_00450.1_g00015.1, Sme2.5_03777.1_g00002.1,
Sme2.5_00151.1_g00002.1, Sme2.5_00271.1_g00009.1, Sme2.5_04124.1_g00010.1, Sme2.5_08082.1_g00001.1, Sme2.5_08765.1_g00004.1, Sme2.5_04773.1_g00002.1, Sme2.5_01156.1_g00010.1, Sme2.5_00001.1_g00044.1, Sme2.5_03896.1_g00005.1, Sme2.5_04635.1_g00003.1, Sme2.5_15409.1_g00001.1, Sme2.5_10784.1_g00001.1, Sme2.5_00608.1_g00015.1, Sme2.5_02199.1_g00008.1, Sme2.5_02267.1_g00001.1, Sme2.5_07257.1_g00007.1, Sme2.5_17749.1_g00001.1, Sme2.5_06881.1_g00002.1, Sme2.5_06256.1_g00002.1, Sme2.5_07705.1_g00003.1, Sme2.5_02874.1_g00009.1, Sme2.5_01575.1_g00007.1, Sme2.5_11369.1_g00001.1, Sme2.5_16222.1_g00002.1, Sme2.5_16707.1_g00001.1,
Sme2.5_15711.1_g00001.1, Sme2.5_02229.1_g00005.1, Sme2.5_00307.1_g00017.1, Sme2.5_08062.1_g00003.1, Sme2.5_02887.1_g00004.1, Sme2.5_06925.1_g00001.1, Sme2.5_03529.1_g00011.1, Sme2.5_16186.1_g00001.1, Sme2.5_00439.1_g00014.1, Sme2.5_02390.1_g00002.1, Sme2.5_01010.1_g00008.1, Sme2.5_02223.1_g00004.1, Sme2.5_08571.1_g00003.1, Sme2.5_18713.1_g00001.1, Sme2.5_10332.1_g00003.1, Sme2.5_03230.1_g00003.1, Sme2.5_12029.1_g00003.1, Sme2.5_10249.1_g00001.1, Sme2.5_04913.1_g00001.1, Sme2.5_00079.1_g00006.1, Sme2.5_05282.1_g00001.1, Sme2.5_20077.1_g00001.1, Sme2.5_13035.1_g00002.1, Sme2.5_12391.1_g00001.1, Sme2.5_03462.1_g00002.1,
Sme2.5_01246.1_g00016.1, Sme2.5_06160.1_g00005.1, Sme2.5_21670.1_g00002.1, Sme2.5_02103.1_g00001.1, Sme2.5_05714.1_g00004.1, Sme2.5_10597.1_g00002.1, Sme2.5_11441.1_g00003.1, Sme2.5_00820.1_g00007.1, Sme2.5_00004.1_g00028.1, Sme2.5_05204.1_g00001.1, Sme2.5_00085.1_g00005.1, Sme2.5_23612.1_g00001.1, Sme2.5_18253.1_g00001.1, Sme2.5_00242.1_g00006.1, Sme2.5_03807.1_g00007.1, Sme2.5_05733.1_g00005.1, Sme2.5_01987.1_g00005.1, Sme2.5_09849.1_g00003.1, Sme2.5_04370.1_g00009.1, Sme2.5_04898.1_g00003.1, Sme2.5_01046.1_g00004.1, Sme2.5_00565.1_g00006.1, Sme2.5_02980.1_g00008.1, Sme2.5_28014.1_g00001.1, Sme2.5_00488.1_g00008.1,
Sme2.5_01900.1_g00004.1, Sme2.5_08445.1_g00004.1, Sme2.5_29219.1_g00001.1, Sme2.5_04542.1_g00002.1, Sme2.5_14229.1_g00001.1, Sme2.5_00235.1_g00004.1, Sme2.5_11261.1_g00001.1, Sme2.5_00081.1_g00012.1, Sme2.5_03909.1_g00004.1, Sme2.5_03113.1_g00008.1, Sme2.5_00340.1_g00002.1, Sme2.5_22889.1_g00001.1, Sme2.5_25958.1_g00001.1, Sme2.5_10514.1_g00002.1, Sme2.5_05746.1_g00007.1, Sme2.5_17574.1_g00001.1, Sme2.5_15598.1_g00002.1, Sme2.5_03035.1_g00002.1, Sme2.5_09590.1_g00003.1, Sme2.5_02026.1_g00002.1, Sme2.5_24844.1_g00001.1, Sme2.5_02306.1_g00002.1, Sme2.5_08678.1_g00003.1, Sme2.5_00366.1_g00007.1, Sme2.5_05248.1_g00004.1,
Sme2.5_04017.1_g00008.1, Sme2.5_17853.1_g00002.1, Sme2.5_02115.1_g00006.1, Sme2.5_05465.1_g00002.1, Sme2.5_02342.1_g00005.1, Sme2.5_00285.1_g00013.1, Sme2.5_17076.1_g00001.1, Sme2.5_02941.1_g00001.1, Sme2.5_01207.1_g00013.1, Sme2.5_03157.1_g00008.1, Sme2.5_27990.1_g00001.1, Sme2.5_01791.1_g00009.1, Sme2.5_13252.1_g00003.1, Sme2.5_07939.1_g00002.1, Sme2.5_06433.1_g00004.1, Sme2.5_00231.1_g00005.1, Sme2.5_10826.1_g00003.1, Sme2.5_09693.1_g00002.1, Sme2.5_02449.1_g00001.1, Sme2.5_06405.1_g00005.1, Sme2.5_09457.1_g00002.1, Sme2.5_07790.1_g00006.1, Sme2.5_05440.1_g00007.1, Sme2.5_05074.1_g00001.1, Sme2.5_04426.1_g00005.1,
Sme2.5_12537.1_g00002.1, Sme2.5_03880.1_g00002.1, Sme2.5_02726.1_g00007.1, Sme2.5_00893.1_g00006.1, Sme2.5_08659.1_g00003.1, Sme2.5_17973.1_g00001.1, Sme2.5_02649.1_g00005.1, Sme2.5_06972.1_g00004.1, Sme2.5_13535.1_g00004.1, Sme2.5_01901.1_g00002.1, Sme2.5_24327.1_g00001.1, Sme2.5_21535.1_g00001.1, Sme2.5_14118.1_g00001.1, Sme2.5_01064.1_g00005.1, Sme2.5_12933.1_g00001.1, Sme2.5_02910.1_g00006.1, Sme2.5_07677.1_g00006.1, Sme2.5_01910.1_g00009.1, Sme2.5_09090.1_g00003.1, Sme2.5_03893.1_g00004.1, Sme2.5_02459.1_g00002.1, Sme2.5_01490.1_g00010.1, Sme2.5_07332.1_g00003.1, Sme2.5_14247.1_g00002.1, Sme2.5_06500.1_g00002.1,
Sme2.5_01635.1_g00009.1, Sme2.5_17281.1_g00001.1, Sme2.5_00591.1_g00007.1, Sme2.5_00073.1_g00023.1, Sme2.5_02835.1_g00004.1, Sme2.5_01683.1_g00001.1, Sme2.5_04591.1_g00002.1, Sme2.5_02640.1_g00004.1, Sme2.5_04918.1_g00002.1, Sme2.5_01538.1_g00009.1, Sme2.5_06804.1_g00004.1, Sme2.5_25275.1_g00001.1, Sme2.5_03182.1_g00006.1, Sme2.5_15067.1_g00001.1, Sme2.5_28940.1_g00001.1, Sme2.5_01025.1_g00004.1, Sme2.5_02079.1_g00002.1, Sme2.5_00209.1_g00019.1, Sme2.5_14533.1_g00001.1, Sme2.5_02300.1_g00008.1, Sme2.5_05651.1_g00003.1, Sme2.5_12422.1_g00001.1, Sme2.5_07000.1_g00001.1, Sme2.5_06346.1_g00003.1, Sme2.5_05073.1_g00004.1,
Sme2.5_04125.1_g00003.1, Sme2.5_14211.1_g00001.1, Sme2.5_00952.1_g00013.1, Sme2.5_22308.1_g00001.1, Sme2.5_09985.1_g00001.1, Sme2.5_20175.1_g00001.1, Sme2.5_17094.1_g00002.1, Sme2.5_09436.1_g00004.1, Sme2.5_00190.1_g00007.1, Sme2.5_11116.1_g00002.1, Sme2.5_22734.1_g00001.1, Sme2.5_02519.1_g00001.1, Sme2.5_08031.1_g00001.1, Sme2.5_17792.1_g00001.1, Sme2.5_01091.1_g00013.1, Sme2.5_02501.1_g00004.1, Sme2.5_03637.1_g00006.1, Sme2.5_01089.1_g00007.1, Sme2.5_09250.1_g00002.1, Sme2.5_01999.1_g00001.1, Sme2.5_03842.1_g00004.1, Sme2.5_09664.1_g00001.1, Sme2.5_07391.1_g00004.1, Sme2.5_04018.1_g00006.1, Sme2.5_18617.1_g00001.1,
Sme2.5_00504.1_g00001.1, Sme2.5_06219.1_g00003.1, Sme2.5_03681.1_g00006.1, Sme2.5_01307.1_g00003.1, Sme2.5_03993.1_g00007.1, Sme2.5_18082.1_g00002.1, Sme2.5_14823.1_g00002.1, Sme2.5_01787.1_g00010.1, Sme2.5_00868.1_g00001.1, Sme2.5_06542.1_g00001.1, Sme2.5_00098.1_g00001.1, Sme2.5_04515.1_g00001.1, Sme2.5_16825.1_g00001.1, Sme2.5_01257.1_g00007.1, Sme2.5_13874.1_g00003.1, Sme2.5_00105.1_g00017.1, Sme2.5_13987.1_g00001.1, Sme2.5_11379.1_g00005.1, Sme2.5_17209.1_g00001.1, Sme2.5_00895.1_g00009.1, Sme2.5_00237.1_g00005.1, Sme2.5_16870.1_g00001.1, Sme2.5_00964.1_g00006.1, Sme2.5_03224.1_g00005.1, Sme2.5_00677.1_g00005.1,
Sme2.5_17570.1_g00002.1, Sme2.5_04707.1_g00006.1, Sme2.5_15096.1_g00003.1, Sme2.5_03909.1_g00003.1, Sme2.5_30280.1_g00001.1, Sme2.5_08842.1_g00002.1, Sme2.5_05654.1_g00001.1, Sme2.5_08120.1_g00004.1, Sme2.5_02137.1_g00009.1, Sme2.5_19167.1_g00001.1, Sme2.5_00853.1_g00001.1, Sme2.5_01639.1_g00006.1, Sme2.5_04819.1_g00002.1, Sme2.5_08124.1_g00001.1, Sme2.5_12518.1_g00002.1, Sme2.5_18898.1_g00002.1, Sme2.5_08551.1_g00002.1, Sme2.5_00516.1_g00002.1, Sme2.5_13549.1_g00002.1, Sme2.5_05498.1_g00001.1, Sme2.5_00735.1_g00019.1, Sme2.5_16463.1_g00001.1, Sme2.5_02764.1_g00005.1, Sme2.5_05722.1_g00001.1, Sme2.5_20839.1_g00001.1,
Sme2.5_18358.1_g00001.1, Sme2.5_06348.1_g00002.1, Sme2.5_05462.1_g00004.1, Sme2.5_00427.1_g00010.1, Sme2.5_00684.1_g00001.1, Sme2.5_04432.1_g00008.1, Sme2.5_00626.1_g00009.1, Sme2.5_10242.1_g00004.1, Sme2.5_05206.1_g00004.1, Sme2.5_11708.1_g00005.1, Sme2.5_02210.1_g00002.1, Sme2.5_03670.1_g00006.1, Sme2.5_00306.1_g00015.1, Sme2.5_06126.1_g00002.1, Sme2.5_14804.1_g00003.1, Sme2.5_29547.1_g00001.1, Sme2.5_01635.1_g00010.1, Sme2.5_00685.1_g00003.1, Sme2.5_06589.1_g00002.1, Sme2.5_13442.1_g00001.1, Sme2.5_13227.1_g00001.1, Sme2.5_00984.1_g00008.1, Sme2.5_02702.1_g00004.1, Sme2.5_07939.1_g00001.1, Sme2.5_00177.1_g00001.1,
Sme2.5_12626.1_g00001.1, Sme2.5_20280.1_g00001.1, Sme2.5_00070.1_g00014.1, Sme2.5_14288.1_g00001.1, Sme2.5_16430.1_g00001.1, Sme2.5_01548.1_g00010.1, Sme2.5_01022.1_g00001.1, Sme2.5_32778.1_g00001.1, Sme2.5_05078.1_g00003.1, Sme2.5_05381.1_g00004.1, Sme2.5_21069.1_g00001.1, Sme2.5_08535.1_g00002.1, Sme2.5_12590.1_g00002.1, Sme2.5_01040.1_g00009.1, Sme2.5_11228.1_g00002.1, Sme2.5_08683.1_g00006.1, Sme2.5_00777.1_g00013.1, Sme2.5_00381.1_g00016.1, Sme2.5_09367.1_g00003.1, Sme2.5_11468.1_g00001.1, Sme2.5_06528.1_g00001.1, Sme2.5_12852.1_g00002.1, Sme2.5_00243.1_g00003.1, Sme2.5_01038.1_g00004.1, Sme2.5_18940.1_g00003.1,
Sme2.5_07089.1_g00003.1, Sme2.5_03563.1_g00004.1, Sme2.5_14263.1_g00003.1, Sme2.5_10242.1_g00005.1, Sme2.5_11152.1_g00003.1, Sme2.5_01140.1_g00012.1, Sme2.5_05721.1_g00002.1, Sme2.5_11582.1_g00001.1, Sme2.5_07226.1_g00001.1, Sme2.5_00128.1_g00002.1, Sme2.5_03504.1_g00007.1, Sme2.5_17460.1_g00001.1, Sme2.5_14658.1_g00002.1, Sme2.5_02544.1_g00002.1, Sme2.5_00058.1_g00010.1, Sme2.5_19618.1_g00001.1, Sme2.5_00398.1_g00015.1, Sme2.5_18420.1_g00001.1, Sme2.5_04812.1_g00006.1, Sme2.5_02522.1_g00006.1, Sme2.5_05752.1_g00003.1, Sme2.5_00089.1_g00024.1, Sme2.5_17791.1_g00001.1, Sme2.5_00264.1_g00010.1, Sme2.5_05733.1_g00007.1,
Sme2.5_01819.1_g00001.1, Sme2.5_00021.1_g00012.1, Sme2.5_12092.1_g00002.1, Sme2.5_03768.1_g00006.1, Sme2.5_01073.1_g00008.1, Sme2.5_00349.1_g00015.1, Sme2.5_02132.1_g00007.1, Sme2.5_02913.1_g00006.1, Sme2.5_00195.1_g00009.1, Sme2.5_11854.1_g00001.1, Sme2.5_06208.1_g00004.1, Sme2.5_05020.1_g00004.1, Sme2.5_01632.1_g00008.1, Sme2.5_18297.1_g00002.1, Sme2.5_13591.1_g00001.1, Sme2.5_00588.1_g00001.1, Sme2.5_00843.1_g00012.1, Sme2.5_05955.1_g00002.1, Sme2.5_11094.1_g00001.1, Sme2.5_04874.1_g00004.1, Sme2.5_05495.1_g00001.1, Sme2.5_00731.1_g00007.1, Sme2.5_02859.1_g00005.1, Sme2.5_01808.1_g00004.1, Sme2.5_10258.1_g00003.1,
Sme2.5_06260.1_g00005.1, Sme2.5_16150.1_g00006.1, Sme2.5_00244.1_g00016.1, Sme2.5_00657.1_g00007.1, Sme2.5_12140.1_g00004.1, Sme2.5_15300.1_g00001.1, Sme2.5_05661.1_g00004.1, Sme2.5_04913.1_g00005.1, Sme2.5_09413.1_g00002.1, Sme2.5_18251.1_g00005.1, Sme2.5_00420.1_g00012.1, Sme2.5_07051.1_g00002.1, Sme2.5_13795.1_g00001.1, Sme2.5_08798.1_g00004.1, Sme2.5_00495.1_g00013.1, Sme2.5_05201.1_g00002.1, Sme2.5_19387.1_g00001.1, Sme2.5_20277.1_g00001.1, Sme2.5_12924.1_g00003.1, Sme2.5_08245.1_g00003.1, Sme2.5_01035.1_g00003.1, Sme2.5_00838.1_g00013.1, Sme2.5_03379.1_g00008.1, Sme2.5_00198.1_g00013.1, Sme2.5_03935.1_g00005.1,
Sme2.5_06756.1_g00007.1, Sme2.5_00514.1_g00002.1, Sme2.5_07776.1_g00003.1, Sme2.5_02707.1_g00004.1, Sme2.5_02138.1_g00003.1, Sme2.5_01814.1_g00006.1, Sme2.5_09578.1_g00001.1, Sme2.5_00402.1_g00017.1, Sme2.5_05808.1_g00004.1, Sme2.5_01961.1_g00008.1, Sme2.5_15847.1_g00001.1, Sme2.5_12826.1_g00002.1, Sme2.5_00592.1_g00008.1, Sme2.5_20485.1_g00002.1, Sme2.5_05926.1_g00004.1, Sme2.5_00588.1_g00004.1, Sme2.5_01206.1_g00008.1, Sme2.5_02975.1_g00002.1, Sme2.5_08849.1_g00001.1, Sme2.5_09293.1_g00003.1, Sme2.5_16699.1_g00001.1, Sme2.5_11938.1_g00002.1, Sme2.5_06517.1_g00003.1, Sme2.5_12145.1_g00002.1, Sme2.5_10154.1_g00002.1,
Sme2.5_09948.1_g00002.1, Sme2.5_09984.1_g00002.1, Sme2.5_02663.1_g00008.1, Sme2.5_24057.1_g00001.1, Sme2.5_00635.1_g00008.1, Sme2.5_00087.1_g00025.1, Sme2.5_01242.1_g00015.1, Sme2.5_17326.1_g00001.1, Sme2.5_06717.1_g00002.1, Sme2.5_04186.1_g00004.1, Sme2.5_01106.1_g00005.1, Sme2.5_00376.1_g00017.1, Sme2.5_00979.1_g00005.1, Sme2.5_01023.1_g00006.1, Sme2.5_01596.1_g00004.1, Sme2.5_03876.1_g00008.1, Sme2.5_02187.1_g00011.1, Sme2.5_19276.1_g00001.1, Sme2.5_00085.1_g00003.1, Sme2.5_04866.1_g00005.1, Sme2.5_30735.1_g00001.1, Sme2.5_08518.1_g00004.1, Sme2.5_01155.1_g00009.1, Sme2.5_15165.1_g00003.1, Sme2.5_05833.1_g00005.1,
Sme2.5_16442.1_g00001.1, Sme2.5_11548.1_g00001.1, Sme2.5_02162.1_g00008.1, Sme2.5_19178.1_g00001.1, Sme2.5_10370.1_g00001.1, Sme2.5_02634.1_g00003.1, Sme2.5_18754.1_g00002.1, Sme2.5_00263.1_g00012.1, Sme2.5_20522.1_g00002.1, Sme2.5_00953.1_g00011.1, Sme2.5_14738.1_g00002.1, Sme2.5_02483.1_g00003.1, Sme2.5_19472.1_g00002.1, Sme2.5_06420.1_g00004.1, Sme2.5_23183.1_g00001.1, Sme2.5_24343.1_g00001.1, Sme2.5_11858.1_g00001.1, Sme2.5_00249.1_g00018.1, Sme2.5_15360.1_g00001.1, Sme2.5_23463.1_g00001.1, Sme2.5_12789.1_g00002.1, Sme2.5_03759.1_g00006.1, Sme2.5_15628.1_g00001.1, Sme2.5_04844.1_g00004.1, Sme2.5_01479.1_g00003.1,
Sme2.5_02520.1_g00003.1, Sme2.5_04800.1_g00005.1, Sme2.5_11623.1_g00003.1, Sme2.5_06234.1_g00002.1, Sme2.5_00031.1_g00011.1, Sme2.5_18790.1_g00002.1, Sme2.5_14933.1_g00002.1, Sme2.5_07331.1_g00004.1, Sme2.5_04759.1_g00010.1, Sme2.5_10096.1_g00003.1, Sme2.5_05167.1_g00002.1, Sme2.5_05028.1_g00002.1, Sme2.5_02319.1_g00008.1, Sme2.5_00889.1_g00006.1, Sme2.5_01083.1_g00008.1, Sme2.5_02491.1_g00006.1, Sme2.5_04853.1_g00002.1, Sme2.5_07478.1_g00003.1, Sme2.5_00449.1_g00010.1, Sme2.5_08379.1_g00001.1, Sme2.5_10624.1_g00001.1, Sme2.5_12456.1_g00002.1, Sme2.5_00754.1_g00016.1, Sme2.5_10111.1_g00003.1, Sme2.5_00421.1_g00014.1

Regulon: Sme2.5_05139.1_g00004.1 targets
